Tetrahydrofolate biosynthesis in Malus baccata

Class: Cofactor biosynthesis. Proteins placed by automatic annotation (unreviewed entries).

Sub-pathway: 2-amino-4-hydroxy-6-hydroxymethyl-7,8-dihydropteridine diphosphate from 7,8-dihydroneopterin triphosphate
Step 3 of 4: dihydroneopterin aldolase (EC 4.1.2.25). Genes: C1H46_026376 (A0A540LP30)
  7,8-dihydroneopterin = 6-hydroxymethyl-7,8-dihydropterin + glycolaldehyde [RHEA:10540]

Sub-pathway: 4-aminobenzoate from chorismate
Step 1 of 2: aminodeoxychorismate synthase (EC 2.6.1.85). Genes: C1H46_017054 (A0A540MFK0), C1H46_015244 (A0A540MK16)
  chorismate + L-glutamine = 4-amino-4-deoxychorismate + L-glutamate [RHEA:11672]

Sub-pathway: 7,8-dihydrofolate from 2-amino-4-hydroxy-6-hydroxymethyl-7,8-dihydropteridine diphosphate and 4-aminobenzoate
Step 1 of 2: dihydropteroate synthase (EC 2.5.1.15); 2-amino-4-hydroxy-6-hydroxymethyldihydropteridine diphosphokinase (EC 2.7.6.3). Genes: C1H46_039995 (A0A540KJT9)
  (7,8-dihydropterin-6-yl)methyl diphosphate + 4-aminobenzoate = 7,8-dihydropteroate + diphosphate [RHEA:19949]
  6-hydroxymethyl-7,8-dihydropterin + ATP = (7,8-dihydropterin-6-yl)methyl diphosphate + AMP + H(+) [RHEA:11412]

Sub-pathway: 5,6,7,8-tetrahydrofolate from 7,8-dihydrofolate
Step 1 of 1: dihydrofolate reductase (EC 1.5.1.3); thymidylate synthase (EC 2.1.1.45). Genes: C1H46_034306 (A0A540L1A1), C1H46_019032 (A0A540M9H0)
  (6S)-5,6,7,8-tetrahydrofolate + NADP(+) = 7,8-dihydrofolate + NADPH + H(+) [RHEA:15009]
  dUMP + (6R)-5,10-methylene-5,6,7,8-tetrahydrofolate = 7,8-dihydrofolate + dTMP [RHEA:12104]
